# Chloroalkane and chloroalkene degradation - Mycoplasmoides gallisepticum CA06_2006.052-5-2P
KEGG pathway mgac00625
Organism: Mycoplasmoides gallisepticum CA06_2006.052-5-2P (Prokaryotes > Bacteria > Mycoplasmatota > Mycoplasmoides)
Genes are placed on KEGG's reference pathway by orthology. The organism may not use every step.
Class: Metabolism > Xenobiotics biodegradation and metabolism

[Reactions]
* Chloroacetaldehyde => Chloroacetic acid. Chloroacetaldehyde + NAD+ + H2O <=> Chloroacetic acid + NADH + H+ (R05286, EC 1.2.1.3). Catalysed by aldehyde dehydrogenase (NAD+): HFMG06CAA_5396, HFMG06CAA_5559.
* trans-3-Chloroallyl aldehyde => trans-3-Chloroacrylic acid. trans-3-Chloroallyl aldehyde + H2O <=> trans-3-Chloroacrylic acid + 2 H+ (R05237, EC 1.2.1.3). Catalysed by aldehyde dehydrogenase (NAD+): HFMG06CAA_5396, HFMG06CAA_5559.
* cis-3-Chloroallyl aldehyde => cis-3-Chloroacrylic acid. cis-3-Chloroallyl aldehyde + H2O <=> cis-3-Chloroacrylic acid + 2 H+ (R05238, EC 1.2.1.3). Catalysed by aldehyde dehydrogenase (NAD+): HFMG06CAA_5396, HFMG06CAA_5559.
